Mycoplasma mycoides subsp. mycoides Ben1

Carbohydrate-active enzymes of this genome, by CAZy family (locus or protein name [GenBank protein]).
Taxonomy ID: 2103
Lineage: cellular organisms; Bacteria; Bacillati; Mycoplasmatota; Mollicutes; Mycoplasmatales; Mycoplasmataceae; Mycoplasma; Mycoplasma mycoides group; Mycoplasma mycoides
Glycoside Hydrolases (GH) in 5 proteins; GlycosylTransferases (GT) in 3 proteins; Carbohydrate Esterases (CE) in 1 proteins

GH1 (1): MmmBen_0878 [AME11014.1]
GH13 (1): MmmBen_0801 [AME10943.1]
GH31 (1): MmmBen_0171 [AME10371.1]
GH38 (1): MmmBen_0885 [AME11020.1]
GH170 (1): MmmBen_0877 [AME11013.1]
GT2 (2): MmmBen_1048 (fragment) [AME11173.1]; MmmBen_0109 (fragment) [AME10314.1]
GTnc (1): MmmBen_0823 [AME10965.1]
CE9 (1): MmmBen_0579 [AME10744.1]